Organism: Pannonibacter phragmitetus. Proteins placed by automatic annotation (unreviewed entries).

Sub-pathway: L-glutamate 5-semialdehyde from L-glutamate
Step 1 of 2: glutamate 5-kinase (EC 2.7.2.11). Genes: proB (APZ00_05810, A0A0U3EKQ1)
  L-glutamate + ATP = L-glutamyl 5-phosphate + ADP [RHEA:14877]
Step 2 of 2: glutamate-5-semialdehyde dehydrogenase (EC 1.2.1.41). Genes: proA (APZ00_05805, A0A0U3FKD9)
  L-glutamate 5-semialdehyde + phosphate + NADP(+) = L-glutamyl 5-phosphate + NADPH + H(+) [RHEA:19541]

Sub-pathway: L-proline from L-glutamate 5-semialdehyde
Step 1 of 1: pyrroline-5-carboxylate reductase (EC 1.5.1.2). Genes: proC (APZ00_13520, A0A0U3Q5V2)
  L-proline + NAD(+) = (S)-1-pyrroline-5-carboxylate + NADH + 2 H(+) [RHEA:14105]
  L-proline + NADP(+) = (S)-1-pyrroline-5-carboxylate + NADPH + 2 H(+) [RHEA:14109]

Pathway: L-proline biosynthesis (amino-acid biosynthesis) in Pannonibacter phragmitetus.
